Tmem106c
Organism: Mus musculus (translated from human by orthology)
Identifier: Q80VP8
Protein name: Transmembrane protein 106C

Regulation collected from pathway and interaction resources:
Binding partners, no direction known: Hacd1 [HuRI, IntAct; PMID 32296183]; Krt31 [HuRI, IntAct; PMID 25416956, 32296183]; Krt33a [HuRI, IntAct; PMID 25416956, 32296183]; Krt33b [HuRI, IntAct; PMID 25416956, 32296183]; Krt34 [HuRI, IntAct; PMID 25416956, 32296183]; Tmem106a [HINT, HuRI, IntAct; PMID 33961781, 32296183]; Tmem106b [HINT, HuRI, IntAct; PMID 35271311, 32296183]; Tspan33 [HuRI, IntAct; PMID 32296183]